Gut microbiome atlas model msp_1279: Biotin metabolism
Organism: unclassified Ruminococcaceae (metagenomic species pangenome msp_1279)
3 reactions.
The model file names no subsystems; reactions are grouped by the subsystem or pathway that their identifiers have in BiGG, VMH, KEGG or MetaCyc, so a group may be only a fragment of its pathway.

- PPi + Biotinyl-5-AMP → ATP + H+ + BIOT in the cytosol. Biotin:CoA ligase (AMP-forming) (EC 6.2.1.11, 6.3.4.9, 6.3.4.10, 6.3.4.11, 6.3.4.15), no gene assigned.
- 7-8-Diaminononanoate + S-Adenosyl-4-methylthio-2-oxobutanoate → S-Adenosyl-L-methionine + 8-Amino-7-oxononanoate in the cytosol. S-Adenosyl-L-methionine:8-amino-7-oxononanoate aminotransferase (EC 2.6.1.62), no gene assigned.
- Biotinyl-5-AMP + Apo-[carboxylase] → AMP + Holo-[carboxylase] in the cytosol. Biotinyl-5'-AMP:apo-[carboxylase] ligase (AMP-forming) (EC 6.3.4.9, 6.3.4.10, 6.3.4.11, 6.3.4.15), no gene assigned.